TRNA-queuosine biosynthesis in Clostridium sartagoforme

Class: tRNA modification. Proteins placed by automatic annotation (unreviewed entries).

Member: tRNA-guanosine(34) preQ1 transglycosylase (EC 2.4.2.29). Genes: tgt (E5347_06700, A0A4S2DPZ5)
  7-aminomethyl-7-carbaguanine + guanosine(34) in tRNA = 7-aminomethyl-7-carbaguanosine(34) in tRNA + guanine [RHEA:24104]
Member: S-adenosylmethionine:tRNA ribosyltransferase-isomerase (EC 2.4.99.17). Genes: queA (E5347_06705, A0A4S2DQ13)
  7-aminomethyl-7-carbaguanosine(34) in tRNA + S-adenosyl-L-methionine = epoxyqueuosine(34) in tRNA + adenine + L-methionine + 2 H(+) [RHEA:32155]
